Organism: Jonquetella anthropi DSM 22815. Proteins placed by automatic annotation (unreviewed entries).

Sub-pathway: alpha-ribazole from 5,6-dimethylbenzimidazole
Step 1 of 2: nicotinate-nucleotide--dimethylbenzimidazole phosphoribosyltransferase (EC 2.4.2.21). Genes: JonanDRAFT_0342 (H0UIW7)
  5,6-dimethylbenzimidazole + nicotinate beta-D-ribonucleotide = alpha-ribazole 5'-phosphate + nicotinate + H(+) [RHEA:11196]

Pathway: alpha-ribazole biosynthesis (nucleoside biosynthesis) in Jonquetella anthropi DSM 22815.
